Organism: Lupinus albus
Source: MapMan bin assignment (PLAZA 5.0)

Genes assigned to this bin (14):
Lalb_Chr08g0242151, Lalb_Chr01g0006581, Lalb_Chr03g0030671, Lalb_Chr15g0089771, Lalb_Chr11g0065291, Lalb_Chr25g0286321, Lalb_Chr19g0134161, Lalb_Chr05g0216091, Lalb_Chr18g0059551, Lalb_Chr20g0109621, Lalb_Chr01g0016801, Lalb_Chr20g0121791, Lalb_Chr16g0381391, Lalb_Chr16g0383851

MapMan bin: RNA biosynthesis > transcriptional regulation > WRKY transcription factor activity > WRKY-regulatory transcriptional co-factor (VQ)
Identifier: 15.5.22.2
Parent bin: RNA biosynthesis > transcriptional regulation > WRKY transcription factor activity
